Gut microbiome atlas model msp_0966: Terpenoid backbone biosynthesis
Organism: unclassified Clostridiales 4 (metagenomic species pangenome msp_0966)
17 reactions.
The model file names no subsystems; reactions are grouped by the subsystem or pathway that their identifiers have in BiGG, VMH, KEGG or MetaCyc, so a group may be only a fragment of its pathway.

reaction | equation | compartment | EC | gene rule | PMID
rxn01500: (R)-Mevalonate:NAD+ oxidoreductase (CoA-acetylating) | 2 NAD + CoA + Mevalonic acid <=> 2 NADH + 2 H+ + HMG-CoA | cytosol | 1.1.1.88 | - | -
rxn02322: ATP:(R)-5-phosphomevalonate phosphotransferase | ATP + 5-phosphomevalonate <=> ADP + 5-diphosphomevalonate | cytosol | 2.7.4.2 | - | -
rxn00829: ATP:(R)-5-diphosphomevalonate carboxy-lyase (dehydrating) | ATP + 5-diphosphomevalonate => ADP + Phosphate + CO2 + Isopentenyldiphosphate | cytosol | 4.1.1.33 | - | -
rxn00830: Isopentenyl-diphosphate delta3-delta2-isomerase | Isopentenyldiphosphate <=> DMAPP | cytosol | 5.3.3.2 | - | -
rxn01213: Dimethylallyl-diphosphate:isopentenyl-diphosphate | Isopentenyldiphosphate + DMAPP => PPi + Geranyldiphosphate | cytosol | 2.5.1.1, 2.5.1.10, 2.5.1.29 | - | -
rxn01466: Geranyl-diphosphate:isopentenyl-diphosphate geranyltrans-transferase | Isopentenyldiphosphate + Geranyldiphosphate => PPi + Farnesyldiphosphate | cytosol | 2.5.1.1, 2.5.1.10, 2.5.1.29 | - | -
rxn01486: trans,trans-Farnesyl-diphosphate:isopentenyl-diphosphate | Isopentenyldiphosphate + Farnesyldiphosphate => PPi + Geranylgeranyl diphosphate | cytosol | 2.5.1.29 | - | -
rxn01487 | 3 NADPH + 3 H+ + Geranylgeranyl diphosphate => 3 NADP + Phytyl diphosphate | cytosol | 1.3.1.83 | - | -
rxn13477: Hexaprenyl-pyrophosphate-synthase | 3 Isopentenyldiphosphate + Farnesyldiphosphate => 3 PPi + all-trans-Hexaprenyl diphosphate | cytosol | 2.5.1.83 | - | -
rxn04308: di-trans,poly-cis-Decaprenyl-diphosphate:isopentenyl-diphosphate | 7 Isopentenyldiphosphate + trans,trans,cis-Geranylgeranyl diphosphate => 7 PPi + Bactoprenyl diphosphate | cytosol | 2.5.1.31 | - | -
rxn03907: CTP: 2-C-Methyl-D-erythritol 4-phosphate cytidylyltransferase | CTP + 2-C-methyl-D-erythritol4-phosphate <=> PPi + 4--cytidine5-diphospho-2-C-methyl-D-erythritol | cytosol | 2.7.7.60 | - | -
rxn03908: ATP: 4-(Cytidine 5'-diphospho)-2-C-methyl-D-erythritol | ATP + 4--cytidine5-diphospho-2-C-methyl-D-erythritol <=> ADP + 2-phospho-4--cytidine5-diphospho-2-C-methyl-D-erythritol | cytosol | 2.7.1.148 | - | -
rxn03910: 2-Phospho-4-(cytidine 5'-diphospho)-2-C-methyl-D-erythritol | CMP + 2-C-methyl-D-erythritol2-4-cyclodiphosphate => 2-phospho-4--cytidine5-diphospho-2-C-methyl-D-erythritol | cytosol | 4.6.1.12 | - | -
rxn03958: 1-Deoxy-D-xylulose-5-phosphate isomeroreductase | NADP + 2-C-methyl-D-erythritol4-phosphate <=> NADPH + H+ + 1-deoxy-D-xylulose5-phosphate | cytosol | 1.1.1.267 | - | -
rxn14070: (E)-4-hydroxy-3-methylbut-2-en-1-yl-diphosphate:oxidized ferredoxinoxidoreductase (hydrating) | 2-C-methyl-D-erythritol2-4-cyclodiphosphate + 2 Reducedferredoxin <=> H2O + 1-Hydroxy-2-methyl-2-butenyl 4-diphosphate + 2 Oxidizedferredoxin | cytosol | 1.17.7.1 | - | -
rxn04113: isopentenyl-diphosphate:NAD(P)+ oxidoreductase | NADPH + H+ + 1-Hydroxy-2-methyl-2-butenyl 4-diphosphate => H2O + NADP + Isopentenyldiphosphate | cytosol | 1.17.1.2 | - | -
rxn08352: 1-hydroxy-2-methyl-2-(E)-butenyl 4-diphosphate reductase (dmpp) | NADH + H+ + 1-Hydroxy-2-methyl-2-butenyl 4-diphosphate => H2O + NAD + DMAPP | cytosol | 1.17.1.2 | - | -